MapMan bin: Protein biosynthesis > ribosome biogenesis > small ribosomal subunit (SSU) > SSU proteome > component RPS12
Species: Carica papaya
Database: MapMan bin assignment (PLAZA 5.0)
Identifier: 17.1.3.1.13
Parent bin: Protein biosynthesis > ribosome biogenesis > small ribosomal subunit (SSU) > SSU proteome

Genes assigned to this bin (2):
- Cpa.g.sc462.2
- Cpa.g.sc462.3
